Thiamine metabolism in unclassified Christensenellaceae-Catabacteriaceae (metagenomic species pangenome msp_0424)
Subsystem of Gut microbiome atlas model msp_0424, a genome-scale metabolic model of unclassified Christensenellaceae-Catabacteriaceae (metagenomic species pangenome msp_0424). It holds 11 reactions.
The model file names no subsystems; reactions are grouped by the subsystem or pathway that their identifiers have in BiGG, VMH, KEGG or MetaCyc, so a group may be only a fragment of its pathway.

1. 1-Deoxy-D-xylulose-5-phosphate pyruvate-lyase (carboxylating), EC 2.2.1.7
   Pyruvate + H+ + Glyceraldehyde3-phosphate => CO2 + 1-deoxy-D-xylulose5-phosphate  (cytosol)

2. L-cysteine:[ThiI] sulfurtransferase, EC 2.8.1.7
   L-Cysteine + C15811 <=> L-Alanine + C15812  (cytosol)

3. Thiamin diphosphate phosphohydrolase, EC 3.6.1.15
   H2O + TPP => Phosphate + H+ + Thiamine phosphate  (cytosol)

4. thiamin phosphatase, extracellular, EC 3.1.3.-, 3.1.3.2
   H2O + Thiamine phosphate => Phosphate + H+ + Thiamin  (cytosol)

5. ATP:thiamin pyrophosphotransferase, EC 2.7.6.2
   ATP + Thiamin => AMP + TPP  (cytosol)

6. ATP:thiamin pyrophosphotransferase, EC 2.7.4.15, 2.7.6.2
   ATP + TPP <=> ADP + Thiamin triphosphate  (cytosol)

7. Thiamin hydrolase, EC 3.5.99.2
   H2O + Thiamin => H+ + Toxopyrimidine + 4-Methyl-5--2-hydroxyethyl-thiazole  (cytosol)

8. ATP:4-amino-5-hydroxymethyl-2-methylpyrimidine 5-phosphotransferase, EC 2.7.1.49
   ATP + Toxopyrimidine => ADP + 4-Amino-5-phosphomethyl-2-methylpyrimidine  (cytosol)

9. ATP:4-amino-2-methyl-5-phosphomethylpyrimidine phosphotransferase, EC 2.7.4.7
   ATP + 4-Amino-5-phosphomethyl-2-methylpyrimidine <=> ADP + 4-Amino-2-methyl-5-diphosphomethylpyrimidine  (cytosol)

10. 2-Methyl-4-amino-5-hydroxymethylpyrimidine-diphosphate:4-methyl-5-, EC 2.5.1.3
   H+ + 4-Methyl-5--2-phosphoethyl-thiazole + 4-Amino-2-methyl-5-diphosphomethylpyrimidine <=> PPi + Thiamine phosphate  (cytosol)

11. ATP:4-methyl-5-(2-hydroxyethyl)-thiazole 2-phosphotransferase, EC 2.7.1.50
   ATP + 4-Methyl-5--2-hydroxyethyl-thiazole => ADP + 4-Methyl-5--2-phosphoethyl-thiazole  (cytosol)